Organism: Mus musculus (translated from human by orthology)

Regulation collected from pathway and interaction resources:
- Smad3 (SMAD family member 3) induces transcription of [this gene product] [ExTRI, NTNU.Curated; PMID 23390498]

Target: Slc5a2
Identifier: Q923I7
Protein name: Sodium/glucose cotransporter 2